Isopentenyl diphosphate biosynthesis via DXP pathway in Deferribacter desulfuricans SSM1

Class: Isoprenoid biosynthesis. Proteins placed by automatic annotation (unreviewed entries).

Sub-pathway: isopentenyl diphosphate from 1-deoxy-D-xylulose 5-phosphate
Step 1 of 6: 1-deoxy-D-xylulose-5-phosphate reductoisomerase (EC 1.1.1.267). Genes: dxr (DEFDS_0123, D3PAL2)
  2-C-methyl-D-erythritol 4-phosphate + NADP(+) = 1-deoxy-D-xylulose 5-phosphate + NADPH + H(+) [RHEA:13717]
Step 2 of 6: 2-C-methyl-D-erythritol 4-phosphate cytidylyltransferase (EC 2.7.7.60). Genes: ispD (DEFDS_1001, D3PCZ8)
  2-C-methyl-D-erythritol 4-phosphate + CTP + H(+) = 4-CDP-2-C-methyl-D-erythritol + diphosphate [RHEA:13429]
Step 3 of 6: 4-(cytidine 5'-diphospho)-2-C-methyl-D-erythritol kinase (EC 2.7.1.148). Genes: ispE (DEFDS_0460, D3PBI1)
  4-CDP-2-C-methyl-D-erythritol + ATP = 4-CDP-2-C-methyl-D-erythritol 2-phosphate + ADP + H(+) [RHEA:18437]
Step 4 of 6: 2-C-methyl-D-erythritol 2,4-cyclodiphosphate synthase (EC 4.6.1.12). Genes: ispF (DEFDS_1652, D3P8R8)
  4-CDP-2-C-methyl-D-erythritol 2-phosphate = 2-C-methyl-D-erythritol 2,4-cyclic diphosphate + CMP [RHEA:23864]
Step 5 of 6: (E)-4-hydroxy-3-methylbut-2-enyl-diphosphate synthase (flavodoxin) (EC 1.17.7.3). Genes: ispG (DEFDS_1800, D3P965)
  (2E)-4-hydroxy-3-methylbut-2-enyl diphosphate + oxidized [flavodoxin] + H2O + 2 H(+) = 2-C-methyl-D-erythritol 2,4-cyclic diphosphate + reduced [flavodoxin] [RHEA:43604]
Step 6 of 6: 4-hydroxy-3-methylbut-2-enyl diphosphate reductase (EC 1.17.7.4). Genes: ispH (DEFDS_2096, D3PA04)
  dimethylallyl diphosphate + 2 oxidized [2Fe-2S]-[ferredoxin] + H2O = (2E)-4-hydroxy-3-methylbut-2-enyl diphosphate + 2 reduced [2Fe-2S]-[ferredoxin] + 2 H(+) [RHEA:24825]
  isopentenyl diphosphate + 2 oxidized [2Fe-2S]-[ferredoxin] + H2O = (2E)-4-hydroxy-3-methylbut-2-enyl diphosphate + 2 reduced [2Fe-2S]-[ferredoxin] + 2 H(+) [RHEA:24488]
